RNA biosynthesis > transcriptional regulation > Homeobox  transcription factor superfamily > transcription factor (PINTOX)
Glycine max, MapMan bin assignment (PLAZA 5.0)

Identifier: 15.5.3.10
Parent bin: RNA biosynthesis > transcriptional regulation > Homeobox  transcription factor superfamily

Genes assigned to this bin (2):
- LOC100798718 (protein OVEREXPRESSOR OF CATIONIC PEROXIDASE 3)
- LOC100784216 (protein OVEREXPRESSOR OF CATIONIC PEROXIDASE 3)
